# Nucleotide metabolism > purines > GMP biosynthesis > GMP synthetase (GMPS)

Organism: Olea europaea
Source: MapMan bin assignment (PLAZA 5.0)

Genes assigned to this bin (2):
- Oeu019186.1
- Oeu009150.1

Identifier: 6.1.2.3
Parent bin: Nucleotide metabolism > purines > GMP biosynthesis
